One subsystem of Path2Models BMID000000141559, a genome-scale metabolic model of Aerococcus urinae (strain ACS-120-V-Col10a): 21 reactions and 18 genes.
The model assigns no subsystems; reactions are grouped by the KEGG pathway of their KEGG reaction, so a group may be only a fragment of its pathway. Arrows are two-way because the pipeline did not curate directions.

- CoA + acetoacetyl-CoA(4-) ⇌ 2 acetyl-CoA(4-) in the intracellular. Acetyl-CoA:acetyl-CoA C-acetyltransferase (EC 2.3.1.16, 2.3.1.9), encoded by HMPREF9243_1160. KEGG R00238.
- H2O + acetyl-CoA(4-) + oxaloacetate ⇌ H(+) + CoA + citrate in the intracellular. acetyl-CoA:oxaloacetate C-acetyltransferase (thioester-hydrolysing) (EC 2.3.3.1, 2.3.3.3, 4.1.3.7), no gene assigned. KEGG R00351.
- H2O + cis-aconitate(3-) ⇌ citrate in the intracellular. citrate hydro-lyase (cis-aconitate-forming) (EC 4.2.1.3, 4.2.1.4), no gene assigned. KEGG R01325.
- H2O + acetyl-CoA(4-) + glyoxylate ⇌ H(+) + CoA + (S)-malate in the intracellular. acetyl-CoA:glyoxylate C-acetyltransferase (thioester-hydrolysing, carboxymethyl-forming) (EC 2.3.3.9, 4.1.3.2), no gene assigned. KEGG R00472.
- H(+) + NADH(2-) + oxaloacetate ⇌ NAD(+) + (S)-malate in the intracellular. (S)-malate:NAD+ oxidoreductase (EC 1.1.1.299, 1.1.1.37, 1.1.1.38), encoded by MetaCyc_GI3R_560_MONOMER. KEGG R00342.
- H(+) + NADH(2-) + glycolaldehyde ⇌ ethylene glycol + NAD(+) in the intracellular. 1,2-Ethanediol:NAD+ oxidoreductase (EC 1.1.1.77), encoded by HMPREF9243_0028 or MetaCyc_GI3R_28_MONOMER. KEGG R01781.
- glycine + (6S)-5,6,7,8-tetrahydrofolate + NAD(+) ⇌ NADH(2-) + CO(2) + NH4(+) + (6R)-5,10-methylenetetrahydrofolate in the intracellular. glycine synthase (EC 1.4.4.2, 1.8.1.4, 2.1.2.10), encoded by HMPREF9243_0906 or MetaCyc_GI3R_1580_MONOMER. KEGG R01221.
- formate + NAD(+) ⇌ NADH(2-) + CO(2) in the intracellular. Formate:NAD+ oxidoreductase (EC 1.2.1.2), no gene assigned. KEGG R00519.
- H(+) + NADH(2-) + glyoxylate ⇌ glycolate + NAD(+) in the intracellular. Glycolate:NAD+ oxidoreductase (EC 1.1.1.26, 1.1.1.29, 1.1.1.79), encoded by HMPREF9243_0004 or MetaCyc_GI3R_281_MONOMER. KEGG R00717.
- hydrogen peroxide + glyoxylate ⇌ glycolate + dioxygen in the intracellular. Glycolate:oxygen 2-oxidoreductase (EC 1.1.3.-, 1.1.3.15), encoded by HMPREF9243_0004. KEGG R00475.
- H(+) + NADPH + glyoxylate ⇌ glycolate + NADP(+) in the intracellular. glycolate:NADP+ oxidoreductase (EC 1.1.1.26, 1.1.1.79), encoded by HMPREF9243_0004 or MetaCyc_GI3R_281_MONOMER. KEGG R00465.
- AH2 + glyoxylate ⇌ glycolate + an oxidized electron acceptor in the intracellular. glycolate:acceptor 2-oxidoreductase (EC 1.1.99.14), encoded by HMPREF9243_0004 or MetaCyc_GI3R_4_MONOMER. KEGG R00476.
- 2 H2O + dioxygen ⇌ 2 hydrogen peroxide in the intracellular. hydrogen-peroxide:hydrogen-peroxide oxidoreductase (EC 1.11.1.21, 1.11.1.6), no gene assigned. KEGG R00009.
- H(+) + NADH(2-) + 3-hydroxypyruvate ⇌ D-glycerate + NAD(+) in the intracellular. D-Glycerate:NAD+ 2-oxidoreductase (EC 1.1.1.26, 1.1.1.29, 1.1.1.79, 1.1.1.81), encoded by MetaCyc_GI3R_637_MONOMER. KEGG R01388.
- (6R)-5,10-methylenetetrahydrofolate + H2O + glycine ⇌ L-serine + (6S)-5,6,7,8-tetrahydrofolate in the intracellular. 5,10-Methylenetetrahydrofolate:glycine hydroxymethyltransferase (EC 2.1.2.1), encoded by HMPREF9243_1263 or MetaCyc_GI3R_1248_MONOMER. KEGG R00945.
- L-serine + glyoxylate ⇌ glycine + 3-hydroxypyruvate in the intracellular. L-Serine:glyoxylate aminotransferase (EC 2.6.1.45), encoded by HMPREF9243_1263. KEGG R00588.
- H2O + 10-formyltetrahydrofolate(2-) ⇌ H(+) + formate + (6S)-5,6,7,8-tetrahydrofolate in the intracellular. 10-Formyltetrahydrofolate amidohydrolase (EC 3.5.1.10), no gene assigned. KEGG R00944.
- formamide + H2O ⇌ NH4(+) + formate in the intracellular. Formamide amidohydrolase (EC 3.5.1.49), encoded by MetaCyc_GI3R_1794_MONOMER. KEGG R00524.
- H(+) + L-glutamine zwitterion + ADP + phosphate ⇌ NH4(+) + ATP + L-glutamate in the intracellular. L-Glutamate:ammonia ligase (ADP-forming) (EC 6.3.1.2), encoded by HMPREF9243_1694 or MetaCyc_GI3R_1671_MONOMER. KEGG R00253.
- pyruvate + glyoxylate ⇌ 4-hydroxy-2-oxoglutarate(2-) in the intracellular. 4-hydroxy-2-oxoglutarate glyoxylate-lyase (pyruvate-forming) (EC 4.1.1.3, 4.1.2.14, 4.1.3.16), encoded by HMPREF9243_0275 or HMPREF9243_1798. KEGG R00470.
- H2O + crotonoyl-CoA(4-) ⇌ (R)-3-hydroxybutanoyl-CoA(4-) in the intracellular. (3R)-3-Hydroxybutanoyl-CoA hydro-lyase (EC 1.1.1.36, 4.2.1.55), encoded by MetaCyc_GI3R_1158_MONOMER. KEGG R03027.

Genes: HMPREF9243_1160, HMPREF9243_1694, MetaCyc_GI3R_1671_MONOMER, HMPREF9243_1263, MetaCyc_GI3R_1248_MONOMER, HMPREF9243_0275, HMPREF9243_1798, HMPREF9243_0004, HMPREF9243_0028, MetaCyc_GI3R_28_MONOMER, HMPREF9243_0906, MetaCyc_GI3R_1580_MONOMER, MetaCyc_GI3R_281_MONOMER, MetaCyc_GI3R_4_MONOMER, MetaCyc_GI3R_560_MONOMER, MetaCyc_GI3R_1158_MONOMER, MetaCyc_GI3R_637_MONOMER, MetaCyc_GI3R_1794_MONOMER

Subsystem: Glyoxylate and dicarboxylate metabolism